Entner-Doudoroff pathway in Tatumella citrea DSM 13699

Genome GCF_002163585.1 (Gammaproteobacteria); 1 of 1 orthologous groups present.

- Eda, 2-keto-3-deoxy-6-phosphogluconate aldolase (COG0800; EC 4.1.2.14): A7K98_RS02375 (WP_087487119.1, 205 aa)
  2-dehydro-3-deoxy-6-phospho-D-gluconate = D-glyceraldehyde 3-phosphate + pyruvate
